# Valine, leucine and isoleucine degradation - Hominenteromicrobium mulieris
KEGG pathway hmb00280
Organism: Hominenteromicrobium mulieris (Prokaryotes > Bacteria > Clostridia > Hominenteromicrobium)
Derived from the reference map by orthology, which does not show that the pathway is active here.
Only part of this genome's gene assignments is listed here.
Class: Metabolism > Amino acid metabolism

Reactions:
* L-Leucine <=> 4-Methyl-2-oxopentanoate. L-Leucine + 2-Oxoglutarate <=> 4-Methyl-2-oxopentanoate + L-Glutamate (R01090, EC 2.6.1.42). Catalysed by branched-chain amino acid aminotransferase: ACI0CA_07935.
* L-Valine <=> 3-Methyl-2-oxobutanoic acid. L-Valine + 2-Oxoglutarate <=> 3-Methyl-2-oxobutanoic acid + L-Glutamate (R01214, EC 2.6.1.42). Catalysed by branched-chain amino acid aminotransferase: ACI0CA_07935.
* L-Isoleucine <=> (S)-3-Methyl-2-oxopentanoic acid. L-Isoleucine + 2-Oxoglutarate <=> (S)-3-Methyl-2-oxopentanoic acid + L-Glutamate (R02199, EC 2.6.1.42). Catalysed by branched-chain amino acid aminotransferase: ACI0CA_07935.
